# Linoleic acid metabolism - Cebidichthys violaceus (monkeyface prickleback)
KEGG pathway cve00591
Organism: Cebidichthys violaceus (monkeyface prickleback) (Eukaryotes > Animals > Fishes > other Teleostei)
Derived from the reference map by orthology, which does not show that the pathway is active here.
Class: Metabolism > Lipid metabolism

Reactions:
Phosphatidylcholine => Linoleate. Phosphatidylcholine + H2O <=> 1-Acyl-sn-glycero-3-phosphocholine + Linoleate (R07064, EC 3.1.1.4). Catalysed by secretory phospholipase A2: 137866386, pla2g1b (137866760), 137867163, 137868918, 137868919, pla2g3 (137869193), 137869194, proca1 (137875886), pla2g12b (137882558), pla2g12a (137884929), pla2g10 (137885617); phospholipase B1, membrane-associated: 137870896, si:dkey-177p2.18 (137871416), 137877785, 137877889; cytosolic phospholipase A2: pla2g4ab (137870387), 137871420, 137878532, 137882504; calcium-independent phospholipase A2: pla2g6 (137866674); HRAS-like suppressor 3: 137875570, 137877891, plaat1l (137878823).
Linoleate => 9(10)-EpOME. Linoleate + Oxygen + NADPH + H+ <=> 9(10)-EpOME + NADP+ + H2O (R07055, EC 1.14.14.1). Catalysed by cytochrome P450 family 2 subfamily J: 137866491; cytochrome P450 family 3 subfamily A: 137889195, 137892345, 137892349, 137892350, 137892351, 137892352.
Linoleate => 12(13)-EpOME. Linoleate + Oxygen + NADPH + H+ <=> 12(13)-EpOME + NADP+ + H2O (R07056, EC 1.14.14.1). Catalysed by cytochrome P450 family 2 subfamily J: 137866491; cytochrome P450 family 3 subfamily A: 137889195, 137892345, 137892349, 137892350, 137892351, 137892352.
